Pathway: Nucleotide excision repair - Dermacoccus sp. PAMC28757
KEGG pathway derm03420
Organism: Dermacoccus sp. PAMC28757 (Prokaryotes > Bacteria > Actinomycetota > Dermacoccus)
The steps and any description are KEGG's general ones. This genome's genes are matched to them by orthology.
Class: Genetic Information Processing > Replication and repair

[Genes]
  mfd (H7F30_06850): transcription-repair coupling factor [K03723; EC 5.6.2.4]
  H7F30_03680: excinuclease ABC subunit UvrA [K03701]
  uvrA (H7F30_10360): excinuclease ABC subunit UvrA [K03701]
  uvrB (H7F30_10340): excinuclease ABC subunit UvrB [K03702]
  uvrC (H7F30_10370): excinuclease ABC subunit UvrC [K03703]
  pcrA (H7F30_07220): DNA helicase PcrA [K03657; EC 5.6.2.4]
  H7F30_13685: ATP-dependent DNA helicase UvrD2 [K03657; EC 5.6.2.4]
  H7F30_13700: ATP-dependent helicase [K03657; EC 5.6.2.4]
  polA (H7F30_10105): DNA polymerase I [K02335; EC 2.7.7.7]
  ligA (H7F30_13195): NAD-dependent DNA ligase LigA [K01972; EC 6.5.1.2]
  H7F30_00025: DEAD/DEAH box helicase [K10843; EC 5.6.2.4]
